Gut microbiome atlas model msp_1329: D-Glutamine and D-glutamate metabolism
Organism: Veillonella tobetsuensis (metagenomic species pangenome msp_1329)
3 reactions.
The model file names no subsystems; reactions are grouped by the subsystem or pathway that their identifiers have in BiGG, VMH, KEGG or MetaCyc, so a group may be only a fragment of its pathway.

1. L-Glutamate racemase (rxn00193), EC 5.1.1.3
   L-Glutamate <=> D-Glutamate  (cytosol)

2. UDP-N-acetylmuramoyl-L-alanine:D-glutamate ligase(ADP-forming) (rxn02008), EC 6.3.2.9
   ATP + D-Glutamate + UDP-N-acetylmuramoyl-L-alanine => ADP + Phosphate + H+ + UDP-N-acetylmuramoyl-L-alanyl-D-glutamate  (cytosol)

3. UDP-N-acetylmuramate:L-alanine ligase (ADP-forming) (rxn02286), EC 6.3.2.8
   ATP + L-Alanine + UDP-MurNAc => ADP + Phosphate + H+ + UDP-N-acetylmuramoyl-L-alanine  (cytosol)